Organism: Bacillus subtilis 168
Source: BsubCyc 2.6
This pathway was predicted computationally in this organism.

Reaction steps:
1. chorismate => prephenate (EC 5.4.99.5)
   enzyme: 3-deoxy-D-arabino-heptulosonate 7-phosphate synthase; chorismate mutase-isozyme 3, encoded by aroA (BSU29750)
   enzyme: chorismate mutase, encoded by aroH (BSU22690)
2. prephenate + NAD+ => 4-hydroxyphenylpyruvate + CO2 + NADH (EC 1.3.1.12)
   enzyme: prephenate dehydrogenase, encoded by tyrA (BSU22610)
3. L-glutamate + 4-hydroxyphenylpyruvate => L-tyrosine + 2-oxoglutarate (EC 2.6.1.57, 2.6.1.5)
   enzyme: histidinol-phosphate aminotransferase; tyrosine/phenylalanine aminotransferase, encoded by hisC (BSU22620)

Genes (4): aroX, aroH, tyrA, hisC

The pathway described above is: tyrosine biosynthesis I

Identifier: TYRSYN
Pathway class: L-tyrosine Biosynthesis
Part of: superpathway of tyrosine biosynthesis
Linked pathways: chorismate -> chorismate biosynthesis I
Key reactions: PREPHENATEDEHYDROG-RXN
Evidence: computational
